A KEGG organism pathway
Organism: Shewanella avicenniae (Prokaryotes > Bacteria > other Gammaproteobacteria > Shewanella)
Derived from the reference map by orthology, which does not show that the pathway is active here.
Only part of this genome's gene assignments is listed here.

Reactions:
* di-trans,poly-cis-Undecaprenyl diphosphate => di-trans,poly-cis-Undecaprenyl phosphate. di-trans,poly-cis-Undecaprenyl diphosphate + H2O <=> di-trans,poly-cis-Undecaprenyl phosphate + Orthophosphate (R05627, EC 3.6.1.27). Catalysed by undecaprenyl-diphosphatase: JYB87_05380.

The pathway described above: Teichoic acid biosynthesis - Shewanella avicenniae
KEGG pathway savi00552
Class: Metabolism > Glycan biosynthesis and metabolism

Teichoic acids (TAs) are a class of cell surface glycopolymers found in the cell wall of Gram-positive bacteria. They are anionic polymers consisting of glycerol phosphate (GroP) or ribitol phosphate (RboP) repeat units linked by phosphodiester bonds. There are two types of teichoic acids: wall teichoic acid (WTA), which is attached to peptidoglycan by a disaccharide linkage unit, and lipoteichoic acid (LTA), which is attached to the plasma membrane by the Glc-DAG anchor. The repat units of both WTA and LTA may further be modified by glycosyl residues and/or D-alanine esters, generating structural variations.
